Organism: Amborella trichopoda
Source: MapMan bin assignment (PLAZA 5.0)

Precursor polypeptide (5):
ATR0322G030, ATR0580G060, ATR0580G160, ATR0716G057, ATR0716G060

Receptor (2):
ATR0124G032, ATR0099G046

MapMan bin: Phytohormone action > signalling peptides > NCRP (non-cysteine-rich-peptide) category > PNP-peptide activity
Identifier: 11.10.1.12
Parent bin: Phytohormone action > signalling peptides > NCRP (non-cysteine-rich-peptide) category
Child terms with annotated genes: Phytohormone action > signalling peptides > NCRP (non-cysteine-rich-peptide) category > PNP-peptide activity > PNP precursor polypeptide (5); Phytohormone action > signalling peptides > NCRP (non-cysteine-rich-peptide) category > PNP-peptide activity > PNP peptide receptor (PNP-R) (2)
